D-alanine biosynthesis in Micromonospora sagamiensis

Class: Amino-acid biosynthesis. Proteins placed by automatic annotation (unreviewed entries).

Sub-pathway: D-alanine from L-alanine
Step 1 of 1: alanine racemase (EC 5.1.1.1). Genes: JD81_00627 (A0A562WA53)
  L-alanine = D-alanine [RHEA:20249]
